Icoslg
Organism: Mus musculus (translated from human by orthology)
Identifier: Q9JHJ8
Protein name: ICOS ligand

Regulation collected from pathway and interaction resources:
- Icos (Inducible T-cell costimulator) acts on Icoslg [Baccin2019, BioGRID, CellPhoneDB, HINT, HPRD, IntAct, NetPath, SPIKE, Wojtowicz2020, connectomeDB2020; PMID 11956294, 16951355, 33033255, 10657606, 11023515, 23954143]
- Prkca activates Icoslg [PhosphoSite, SIGNOR; PMID 24837102]
- Prkcb (Protein kinase C beta type) activates Icoslg [SIGNOR; PMID 24837102]
- Signalling regulators without a cited paper, each activates Icoslg: Tnf [Wang]